L-homocysteine biosynthesis in Cephaloticoccus capnophilus

Class: Amino-acid biosynthesis. Proteins placed by automatic annotation (unreviewed entries).

Sub-pathway: L-homocysteine from S-adenosyl-L-homocysteine
Step 1 of 1: adenosylhomocysteinase (EC 3.13.2.1). Genes: ahcY (AXK12_01025, A0A139SU32)
  S-adenosyl-L-homocysteine + H2O = L-homocysteine + adenosine [RHEA:21708]
